One subsystem of AGORA2 Prevotella oralis ATCC 33269, a genome-scale metabolic model of Prevotella oralis ATCC 33269, version 2.01: 5 reactions and 5 genes.
Reactions are grouped by the subsystem they have in other AGORA2 strains.

- H2O + Stachyose ⇌ D-Galactose + Raffinose in the cytoplasm. a-galactosidase (stachyose) (EC 3.2.1.22), encoded by g.3533.peg.435 or g.3533.peg.514. MetaNetX MNXR35877.
- H2O + Raffinose → D-Galactose + Sucrose in the cytoplasm. Raffinose galactohydrolase (EC 3.2.1.22), encoded by g.3533.peg.514 or g.3533.peg.435. MetaNetX MNXR32322.
- H2O + Sucrose → D-Fructose + D-glucose in the cytoplasm. sucrose hydrolyzing enzyme (EC 3.2.1.26), encoded by g.3533.peg.2021 or g.3533.peg.1161. MetaNetX MNXR93687.
- H2O + Raffinose → D-Fructose + Melibiose in the cytoplasm. raffinose hydrolyzing enzyme (EC 3.2.1.26), encoded by g.3533.peg.797. MetaNetX MNXR84097.
- H2O + Melibiose → D-Galactose + D-glucose in the cytoplasm. a-galactosidase (melibiose) (EC 3.2.1.22), encoded by g.3533.peg.514 or g.3533.peg.435. MetaNetX MNXR93706.

Genes: g.3533.peg.514, g.3533.peg.435, g.3533.peg.797, g.3533.peg.2021, g.3533.peg.1161

Subsystem: Plant polysaccharide degradation